L-leucine biosynthesis in Flaviramulus basaltis

Class: Amino-acid biosynthesis. Proteins placed by automatic annotation (unreviewed entries).

Sub-pathway: L-leucine from 3-methyl-2-oxobutanoate
Step 2 of 4: 3-isopropylmalate dehydratase (EC 4.2.1.33). Genes: SAMN05428642_102182 (A0A1K2IGS6), SAMN05428642_102183 (A0A1K2IGT0)
  (2R,3S)-3-isopropylmalate = (2S)-2-isopropylmalate [RHEA:32287]
Step 3 of 4: 3-isopropylmalate dehydrogenase (EC 1.1.1.85). Genes: leuB (SAMN05428642_102180, A0A1K2IHD1)
  (2R,3S)-3-isopropylmalate + NAD(+) = 4-methyl-2-oxopentanoate + CO2 + NADH [RHEA:32271]
Step 4 of 4: branched-chain-amino-acid transaminase (EC 2.6.1.42). Genes: SAMN05428642_103426 (A0A1K2INQ2)
  L-isoleucine + 2-oxoglutarate = (S)-3-methyl-2-oxopentanoate + L-glutamate [RHEA:24801]
  L-valine + 2-oxoglutarate = 3-methyl-2-oxobutanoate + L-glutamate [RHEA:24813]
  L-leucine + 2-oxoglutarate = 4-methyl-2-oxopentanoate + L-glutamate [RHEA:18321]
